Protein translocation > nucleus > nucleocytoplasmic transport > Ran-activation accessory protein (RanBP1)
Chenopodium quinoa, MapMan bin assignment (PLAZA 5.0)

Identifier: 23.5.1.5
Parent bin: Protein translocation > nucleus > nucleocytoplasmic transport

Genes assigned to this bin (2):
- LOC110711827 (ran-binding protein 1 homolog b-like)
- LOC110740337 (ran-binding protein 1 homolog c-like)
